Organism: Burkholderia thailandensis E264. Proteins placed by automatic annotation (unreviewed entries).

Sub-pathway: phenylpyruvate from prephenate
Step 1 of 1: prephenate dehydratase (EC 4.2.1.51); chorismate mutase (EC 5.4.99.5). Genes: BTH_I1635 (Q2SY27)
  prephenate + H(+) = 3-phenylpyruvate + CO2 + H2O [RHEA:21648]
  chorismate = prephenate [RHEA:13897]

Pathway: L-phenylalanine biosynthesis (amino-acid biosynthesis) in Burkholderia thailandensis E264.
